A KEGG organism pathway
Organism: Chondromyces crocatus (Prokaryotes > Bacteria > Myxococcota > Chondromyces)
Derived from the reference map by orthology, which does not show that the pathway is active here.

Reaction sequence 1:
1) L-Glutamate => N-Acetyl-L-glutamate. Acetyl-CoA + L-Glutamate <=> CoA + N-Acetyl-L-glutamate (R00259, EC 2.3.1.1). Catalysed by bifunctional N-acetylglutamate synthase/kinase: argB (CMC5_043080).
2) N-Acetyl-L-glutamate => N-Acetyl-L-glutamate 5-phosphate. ATP + N-Acetyl-L-glutamate <=> ADP + N-Acetyl-L-glutamate 5-phosphate (R02649, EC 2.7.2.8). Catalysed by acetylglutamate kinase: argB (CMC5_013350); bifunctional N-acetylglutamate synthase/kinase: argB.
3) N-Acetyl-L-glutamate 5-phosphate => N-Acetyl-L-glutamate 5-semialdehyde. N-Acetyl-L-glutamate 5-semialdehyde + Orthophosphate + NADP+ <=> N-Acetyl-L-glutamate 5-phosphate + NADPH + H+ (R03443, EC 1.2.1.38). Catalysed by N-acetyl-gamma-glutamyl-phosphate reductase: argC (CMC5_043090).
4) N-Acetyl-L-glutamate 5-semialdehyde => N-Acetylornithine. N-Acetylornithine + 2-Oxoglutarate <=> N-Acetyl-L-glutamate 5-semialdehyde + L-Glutamate (R02283, EC 2.6.1.11). Catalysed by acetylornithine/N-succinyldiaminopimelate aminotransferase: argD (CMC5_000050).
5) N-Acetylornithine + Carbamoyl phosphate => N-Acetyl-L-citrulline. Carbamoyl phosphate + N-Acetylornithine <=> Orthophosphate + N-Acetyl-L-citrulline (R07245, EC 2.1.3.9). Catalysed by N-acetylornithine carbamoyltransferase: CMC5_043050.
6) N-Acetyl-L-citrulline => L-Citrulline. N-Acetyl-L-citrulline + H2O <=> Acetate + L-Citrulline (R09107, EC 3.5.1.16). Catalysed by acetylornithine deacetylase: argE (CMC5_043070), argE (CMC5_073600).
7) L-Citrulline + L-Aspartate => N-(L-Arginino)succinate. ATP + L-Citrulline + L-Aspartate <=> AMP + Diphosphate + N-(L-Arginino)succinate (R01954, EC 6.3.4.5). Catalysed by argininosuccinate synthase: argG (CMC5_043060), argG (CMC5_004340).
8) N-(L-Arginino)succinate => L-Arginine + Fumarate. N-(L-Arginino)succinate <=> Fumarate + L-Arginine (R01086, EC 4.3.2.1). Catalysed by argininosuccinate lyase: argH (CMC5_043100).

Reaction sequence 2 (genes listed for only part of it):
1) Ammonia => L-Glutamine. ATP + L-Glutamate + Ammonia <=> ADP + Orthophosphate + L-Glutamine (R00253, EC 6.3.1.2). Catalysed by glutamine synthetase: glnA (CMC5_075850).
2) L-Glutamine => Carbamoyl phosphate. 2 ATP + L-Glutamine + HCO3- + H2O <=> 2 ADP + Orthophosphate + L-Glutamate + Carbamoyl phosphate (R00575, EC 6.3.5.5). Catalysed by carbamoyl-phosphate synthase large subunit: carB (CMC5_038620); carbamoyl-phosphate synthase small subunit: carA (CMC5_038630).
3) Carbamoyl phosphate => L-Citrulline. Carbamoyl phosphate + L-Ornithine <=> Orthophosphate + L-Citrulline (R01398, EC 2.1.3.3). Catalysed by ornithine carbamoyltransferase: arcB (CMC5_048450).
4) L-Citrulline => N-(L-Arginino)succinate. Reaction R01954 (argG), as in step 7 of reaction sequence 1.
5) N-(L-Arginino)succinate => L-Arginine. Reaction R01086 (argH), as in step 8 of reaction sequence 1.
6) L-Arginine => CO2 + Ammonia. Reaction R13308. No gene is listed for this step.

Further reactions:
  N-Acetylornithine => L-Ornithine. N-Acetylornithine + H2O <=> Acetate + L-Ornithine (R00669, EC 3.5.1.16). Catalysed by acetylornithine deacetylase: argE.
  LysW-L-glutamyl 5-phosphate => LysW-L-glutamate 5-semialdehyde. LysW-L-glutamyl 5-phosphate + NADPH + H+ <=> LysW-L-glutamate 5-semialdehyde + NADP+ + Orthophosphate (R10931, EC 1.2.1.106). Catalysed by [amino group carrier protein]-6-phospho-L-2-aminoadipate/5-phospho-L-glutamate reductase: argC (CMC5_013340).
  L-Glutamate <=> Ammonia. L-Glutamate + NAD+ + H2O <=> 2-Oxoglutarate + Ammonia + NADH + H+ (R00243, EC 1.4.1.3). Catalysed by glutamate dehydrogenase (NAD(P)+): gdhA (CMC5_006240), gdhA (CMC5_025180).
  L-Glutamate <=> Ammonia. L-Glutamate + NADP+ + H2O <=> 2-Oxoglutarate + Ammonia + NADPH + H+ (R00248, EC 1.4.1.3). Catalysed by glutamate dehydrogenase (NAD(P)+): gdhA.
  L-Glutamine => Ammonia. L-Glutamine + H2O <=> L-Glutamate + Ammonia (R00256, EC 3.5.1.2, 6.3.5.5). Catalysed by carbamoyl-phosphate synthase large subunit: carB; carbamoyl-phosphate synthase small subunit: carA; phosphoribosylformylglycinamidine synthase subunit PurQ / glutaminase: CMC5_076720.
  Urea => Ammonia + HCO3-. Urea + 2 H2O <=> HCO3- + 2 Ammonia (R13420, EC 3.5.1.5). Catalysed by urease subunit alpha: ureC (CMC5_027900); urease subunit gamma/beta: ureB (CMC5_027890).
  2-Oxoglutarate => L-Glutamate. L-Alanine + 2-Oxoglutarate <=> Pyruvate + L-Glutamate (R00258, EC 2.6.1.2). Catalysed by alanine-synthesizing transaminase: CMC5_060510.
  2-Oxoglutarate => L-Glutamate. L-Aspartate + 2-Oxoglutarate <=> Oxaloacetate + L-Glutamate (R00355, EC 2.6.1.1). Catalysed by aspartate aminotransferase: CMC5_059120, CMC5_000580, CMC5_053800.

Compounds on the reference map, across all species:
CO2; Ammonia; L-Glutamate; 2-Oxoglutarate; L-Aspartate; L-Arginine; L-Glutamine; L-Ornithine; Urea; Fumarate; Carbamoyl phosphate; L-Citrulline; N-Acetylornithine; N-Acetyl-L-glutamate; Urea-1-carboxylate; N-Acetyl-L-glutamate 5-semialdehyde; N-(L-Arginino)succinate; N-Acetyl-L-glutamate 5-phosphate; N-Acetyl-L-citrulline; LysW-L-glutamate; LysW-L-glutamyl 5-phosphate; LysW-L-glutamate 5-semialdehyde; LysW-L-ornithine

This pathway is Arginine biosynthesis - Chondromyces crocatus.
KEGG pathway ccro00220
Class: Metabolism > Amino acid metabolism

Modules complete in this genome:
  Ornithine biosynthesis, glutamate => ornithine (M00028)
  Arginine biosynthesis, ornithine => arginine (M00844)
  Arginine biosynthesis, glutamate => acetylcitrulline => arginine (M00845)

Related pathways:
  Citrate cycle (TCA cycle); Pyrimidine metabolism; Alanine, aspartate and glutamate metabolism; Arginine and proline metabolism; D-Amino acid metabolism; Nitrogen metabolism
